Organism: Spiroplasma chinense. Proteins placed by automatic annotation (unreviewed entries).

Member: thymidylate synthase (EC 2.1.1.45). Genes: thyA (SCHIN_v1c08860, A0A5B9Y4V8)
  dUMP + (6R)-5,10-methylene-5,6,7,8-tetrahydrofolate = 7,8-dihydrofolate + dTMP [RHEA:12104]

Pathway: dTTP biosynthesis (pyrimidine metabolism) in Spiroplasma chinense.
